CRISPR-Cas system in Citromicrobium JL477

Genome GCF_001304795.1 (Alphaproteobacteria); 1 of 46 orthologous groups present.

- Cas1, CRISPR-Cas system-associated integrase Cas1 (COG1518): WG74_RS15920 (WP_082380687.1, 213 aa)
Not found in this genome: Cas3 (COG1203), Csm5 (COG1332), Cmr4 (COG1336), Csm3 (COG1337), Cas2 (COG1343), Cas10 (COG1353), Cmr1 (COG1367), Csm2 (COG1421), Cas4 (COG1468), Csx1 (COG1517), Csm4 (COG1567), Cas6 (COG1583), Cmr6 (COG1604), Cas5 (COG1688), Cmr3 (COG1769), Cas7 (COG1857), Cas3 (COG2254), Cmr5 (COG3337), Csa3 (COG3415), Cas9 (COG3513), Cas7 (COG3649), Csm6 (COG4006), Cas4 (COG4343), Cas6a (COG5551), Cas10d (COG5930), Cas12a (COG5931), Cas3f (COG5932), Cas5f (COG5933), Cas6e (COG5934), Cas6f (COG5935), Cas7f (COG5936), Cas8a4 (COG5937), Cas8b1 (COG5938), Cas8b2 (COG5939), Cas8b3 (COG5940), Cas8c (COG5941), Cas8e (COG5942), Cas8f (COG5943), Cas8g1 (COG5944), Csb1gr7 (COG5945), Csb5gr5 (COG5946), Csc1gr5 (COG5947), Csc2gr7 (COG5948), Cse2gr11 (COG5949), Csx10gr5 (COG5950)
